One subsystem of AGORA2 Brachyspira aalborgi PC4597II, a genome-scale metabolic model of Brachyspira aalborgi PC4597II, version 2.01: 5 reactions and 5 genes.

1. Acetyl-L,L-diaminopimelate aminotransferase, EC 2.6.1.-
   2-Oxoglutarate + N6-Acetyl-LL-2,6-diaminoheptanedioate ⇌ N Acetyl L 2 amino 6 oxopimelate + L-glutamate  (cytosol)
   Genes: Brachyspira_aalborgi_PC4597II__.RAST.CDS.1365

2. N-acetyl-L,L-diaminopimelate deacetylase irreversible
   Water + N6-Acetyl-LL-2,6-diaminoheptanedioate → LL-2,6-Diaminoheptanedioate + Acetate  (cytosol)
   Genes: Brachyspira_aalborgi_PC4597II__.RAST.CDS.1493 or Brachyspira_aalborgi_PC4597II__.RAST.CDS.20

3. diaminopimelate epimerase, EC 5.1.1.7
   LL-2,6-Diaminoheptanedioate ⇌ meso-2,6-Diaminoheptanedioate  (cytosol)
   Genes: Brachyspira_aalborgi_PC4597II__.RAST.CDS.1138

4. diaminopimelate decarboxylase, EC 4.1.1.20
   meso-2,6-Diaminoheptanedioate + proton → Carbon dioxide + L-lysine  (cytosol)
   Genes: Brachyspira_aalborgi_PC4597II__.RAST.CDS.681

5. L-2-Amino-6-oxopimelate conversion to 2,3,4,5-Tetrahydrodipicolinate (spontaneous)
   L-2-Amino-6-oxopimelate → Water + proton + 2,3,4,5-Tetrahydrodipicolinate  (cytosol)

Subsystem: Lysine metabolism